Organism: Cyanidioschyzon merolae
Source: MapMan bin assignment (Mercator4 X4, Ensembl Plants 39)

Genes assigned to this bin (1):
- CYME_CMR406C (hypothetical protein)

MapMan bin: Cell cycle > interphase > DNA replication > initiation > GINS DNA replication fork maintenance complex > SLD5 component
Identifier: 13.2.2.2.5.4
Parent bin: Cell cycle > interphase > DNA replication > initiation > GINS DNA replication fork maintenance complex
